Pathway: Other glycan degradation - Acidianus sulfidivorans
KEGG pathway asul00511
Organism: Acidianus sulfidivorans (Prokaryotes > Archaea > Thermoproteota > Acidianus)
The steps and any description are KEGG's general ones. This genome's genes are matched to them by orthology.
Only part of this genome's gene assignments is listed here.
Class: Metabolism > Glycan biosynthesis and metabolism

Genes:
  DFR86_03615: family 1 glycosylhydrolase [K01190; EC 3.2.1.23]
